Pathway: N-Glycan biosynthesis - Xenia sp. Carnegie-2017 (soft corals)
KEGG pathway xen00510
Organism: Xenia sp. Carnegie-2017 (soft corals) (Eukaryotes > Animals > other Eumetazoa > Cnidarians)
Genes are placed on KEGG's reference pathway by orthology. The organism may not use every step.
Only part of this genome's gene assignments is listed here.
Class: Metabolism > Glycan biosynthesis and metabolism

## N-glycan precursor trimming (module M00073, complete in this genome)
1. (Glc)3 (GlcNAc)2 (Man)9 (Asn)1 => (Glc)2 (GlcNAc)2 (Man)9 (Asn)1. H2O + G00009 <=> beta-D-Glucose + G00171 (R05979, EC 3.2.1.106). Catalysed by mannosyl-oligosaccharide glucosidase: 124444895.
2. (Glc)2 (GlcNAc)2 (Man)9 (Asn)1 => (Glc)1 (GlcNAc)2 (Man)9 (Asn)1. H2O + G00171 <=> D-Glucose + G00010 (R05980, EC 3.2.1.207). Catalysed by mannosyl-oligosaccharide alpha-1,3-glucosidase: 124442152.
3. (Glc)1 (GlcNAc)2 (Man)9 (Asn)1 => (GlcNAc)2 (Man)9 (Asn)1. H2O + G00010 <=> D-Glucose + G00011 (R05981, EC 3.2.1.207). Catalysed by mannosyl-oligosaccharide alpha-1,3-glucosidase: 124442152.
4. (GlcNAc)2 (Man)9 (Asn)1 => (GlcNAc)2 (Man)8 (Asn)1. H2O + G00011 <=> D-Mannose + G10694 (R06722, EC 3.2.1.209). Catalysed by endoplasmic reticulum Man9GlcNAc2 1,2-alpha-mannosidase: 124438093.
5. (GlcNAc)2 (Man)8 (Asn)1 => (GlcNAc)2 (Man)5 (Asn)1. G10694 + 3 H2O <=> G00012 + 3 D-Mannose (R12479, EC 3.2.1.113). Catalysed by mannosyl-oligosaccharide alpha-1,2-mannosidase: 124441011.

## N-glycan precursor biosynthesis (module M00055, partly present)
1. Dolichyl phosphate => N-Acetyl-D-glucosaminyldiphosphodolichol. UDP-N-acetyl-alpha-D-glucosamine + Dolichyl phosphate <=> UMP + N-Acetyl-D-glucosaminyldiphosphodolichol (R05969, EC 2.7.8.15). Catalysed by UDP-N-acetylglucosamine--dolichyl-phosphate N-acetylglucosaminephosphotransferase: 124447474.
2. N-Acetyl-D-glucosaminyldiphosphodolichol => N,N'-Chitobiosyldiphosphodolichol. UDP-N-acetyl-D-glucosamine + N-Acetyl-D-glucosaminyldiphosphodolichol <=> UDP + N,N'-Chitobiosyldiphosphodolichol (R05970, EC 2.4.1.141). Catalysed by beta-1,4-N-acetylglucosaminyltransferase: 124433446.
3. N,N'-Chitobiosyldiphosphodolichol => (GlcNAc)2 (Man)1 (PP-Dol)1. GDP-D-mannose + N,N'-Chitobiosyldiphosphodolichol <=> GDP + G00003 (R05972, EC 2.4.1.142). Catalysed by beta-1,4-mannosyltransferase: 124453255.
4. (GlcNAc)2 (Man)1 (PP-Dol)1 => (GlcNAc)2 (Man)2 (PP-Dol)1. GDP-D-mannose + G00003 <=> GDP + G00004 (R05973, EC 2.4.1.132). Catalysed by alpha-1,3/alpha-1,6-mannosyltransferase: 124445137.
5. (GlcNAc)2 (Man)2 (PP-Dol)1 => (GlcNAc)2 (Man)3 (PP-Dol)1. GDP-D-mannose + G00004 <=> GDP + G00005 (R06238, EC 2.4.1.257). Catalysed by alpha-1,3/alpha-1,6-mannosyltransferase: 124445137.
6. (GlcNAc)2 (Man)3 (PP-Dol)1 => (GlcNAc)2 (Man)4 (PP-Dol)1. G00005 + GDP-D-mannose <=> G10526 + GDP (R06127, EC 2.4.1.131). Catalysed by alpha-1,2-mannosyltransferase: 124445324.
7. (GlcNAc)2 (Man)4 (PP-Dol)1 => (GlcNAc)2 (Man)5 (PP-Dol)1. G10526 + GDP-D-mannose <=> G00006 + GDP (R06128, EC 2.4.1.131). Catalysed by alpha-1,2-mannosyltransferase: 124445324.
8. (GlcNAc)2 (Man)5 (PP-Dol)1 => (GlcNAc)2 (Man)6 (PP-Dol)1. Dolichyl phosphate D-mannose + G00006 <=> Dolichyl phosphate + G10595 (R06258, EC 2.4.1.258). Catalysed by alpha-1,3-mannosyltransferase: 124444254.
9. (GlcNAc)2 (Man)6 (PP-Dol)1 => (GlcNAc)2 (Man)7 (PP-Dol)1. Dolichyl phosphate D-mannose + G10595 <=> Dolichyl phosphate + G10596 (R06259, EC 2.4.1.259). Catalysed by alpha-1,2-mannosyltransferase: 124447555.
10. (GlcNAc)2 (Man)7 (PP-Dol)1 => (GlcNAc)2 (Man)8 (PP-Dol)1. Dolichyl phosphate D-mannose + G10596 <=> Dolichyl phosphate + G10597 (R06260, EC 2.4.1.260). Catalysed by alpha-1,6-mannosyltransferase: 124434036.
11. (GlcNAc)2 (Man)8 (PP-Dol)1 => (GlcNAc)2 (Man)9 (PP-Dol)1. Dolichyl phosphate D-mannose + G10597 <=> Dolichyl phosphate + G00007 (R06261, EC 2.4.1.261). Catalysed by alpha-1,2-mannosyltransferase: 124447555.
12. From the substrate of step 1: Dolichyl phosphate => Dolichyl beta-D-glucosyl phosphate. UDP-glucose + Dolichyl phosphate <=> UDP + Dolichyl beta-D-glucosyl phosphate (R01005, EC 2.4.1.117). Catalysed by dolichyl-phosphate beta-glucosyltransferase: 124447543.
13. Dolichyl beta-D-glucosyl phosphate + (GlcNAc)2 (Man)9 (PP-Dol)1 => (Glc)1 (GlcNAc)2 (Man)9 (PP-Dol)1. Dolichyl D-glucosyl phosphate + G00007 <=> Dolichyl phosphate + G10598 (R06262, EC 2.4.1.267). Catalysed by alpha-1,3-glucosyltransferase: 124433465.
14. (Glc)1 (GlcNAc)2 (Man)9 (PP-Dol)1 => (Glc)2 (GlcNAc)2 (Man)9 (PP-Dol)1. Dolichyl D-glucosyl phosphate + G10598 <=> Dolichyl phosphate + G10599 (R06263, EC 2.4.1.265). Catalysed by alpha-1,3-glucosyltransferase: 124446629.
15. (Glc)2 (GlcNAc)2 (Man)9 (PP-Dol)1 => (Glc)3 (GlcNAc)2 (Man)9 (PP-Dol)1. Dolichyl D-glucosyl phosphate + G10599 <=> Dolichyl phosphate + G00008 (R06264, EC 2.4.1.256). Catalysed by alpha-1,2-glucosyltransferase: 124434258, 124435361.

## Further reactions
  (GlcNAc)3 (Man)5 (Asn)1 => (GlcNAc)3 (Man)3 (Asn)1. G00013 + 2 H2O <=> G00014 + 2 alpha-D-Mannose (R05984, EC 3.2.1.114). Catalysed by alpha-mannosidase II: 124451115.
  (GlcNAc)4 (Man)3 (Asn)1 => Core fucose. GDP-L-fucose + G00015 <=> GDP + Core fucose (R05988, EC 2.4.1.68). Catalysed by glycoprotein 6-alpha-L-fucosyltransferase: 124452381.
  Core fucose => (Gal)2 (GlcNAc)4 (LFuc)1 (Man)3 (Asn)1. 2 UDP-D-galactose + Core fucose <=> 2 UDP + G00017 (R05989, EC 2.4.1.38). Catalysed by beta-1,4-galactosyltransferase 1: 124455180.
  (Glc)3 (GlcNAc)2 (Man)9 (PP-Dol)1 + Protein asparagine => Dolichyl diphosphate + (Glc)3 (GlcNAc)2 (Man)9 (Asn)1. Protein asparagine + G00008 <=> Dolichyl diphosphate + G00009 (R05976, EC 2.4.99.18). Catalysed by dolichyl-diphosphooligosaccharide---protein glycosyltransferase: 124439855, 124451310; dolichyl-diphosphooligosaccharide---protein glycosyltransferase subunit 1 (ribophorin I): 124447323; dolichyl-diphosphooligosaccharide---protein glycosyltransferase subunit 2 (ribophorin II): 124447751; dolichyl-diphosphooligosaccharide---protein glycosyltransferase subunit DAD1/OST2: 124436768; dolichyl-diphosphooligosaccharide---protein glycosyltransferase subunit DDOST/WBP1: 124444917; dolichyl-diphosphooligosaccharide---protein glycosyltransferase subunit MAGT1/TUSC3: 124446926; oligosaccharyltransferase complex subunit OSTC: 124438712; dolichyl-diphosphooligosaccharide--protein glycosyltransferase subunit KCP2: 124459476.
  Dolichol => Dolichyl phosphate. CTP + Dolichol <=> CDP + Dolichyl phosphate (R01018, EC 2.7.1.108). Catalysed by dolichol kinase: 124452113.
  GDP-mannose + Dolichyl phosphate => Dolichyl phosphate D-mannose. GDP-mannose + Dolichyl phosphate <=> GDP + Dolichyl phosphate D-mannose (R01009, EC 2.4.1.83). Catalysed by dolichol-phosphate mannosyltransferase: 124436162; dolichol-phosphate mannosyltransferase subunit 3: 124434679.
  (GlcNAc)2 (Man)5 (Asn)1 => (GlcNAc)3 (Man)5 (Asn)1. UDP-N-acetyl-D-glucosamine + G00012 <=> UDP + G00013 (R05983, EC 2.4.1.101). Catalysed by alpha-1,3-mannosyl-glycoprotein beta-1,2-N-acetylglucosaminyltransferase: 124452973.
  Dolichyl diphosphate => Dolichyl phosphate. Dolichyl diphosphate + H2O <=> Dolichyl phosphate + Orthophosphate (R01004, EC 3.6.1.43). Catalysed by dolichyldiphosphatase: 124439315.
  Polyprenol => Dolichol. Dolichol + NADP+ <=> Polyprenol + NADPH + H+ (R12299, EC 1.3.1.94). Catalysed by 3-oxo-5-alpha-steroid 4-dehydrogenase 3 / polyprenol reductase: 124438849.
  Polyprenol => ditrans,polycis-Polyprenal. Polyprenol + NAD+ <=> ditrans,polycis-Polyprenal + NADH + H+ (R13402, EC 1.1.1.441). Catalysed by polyprenol dehydrogenase [NAD(P)H]: 124445849.
  ditrans,polycis-Polyprenal => Dolichal. Dolichal + NADP+ <=> ditrans,polycis-Polyprenal + NADPH + H+ (R13444, EC 1.3.1.94). Catalysed by 3-oxo-5-alpha-steroid 4-dehydrogenase 3 / polyprenol reductase: 124438849.
  Dolichal => Dolichol. Dolichol + NADP+ <=> Dolichal + NADPH + H+ (R13403, EC 1.1.1.441). Catalysed by polyprenol dehydrogenase [NAD(P)H]: 124445849.

## Interactions and regulation (reference wiring, genes placed by orthology)
  124438093 [MAN1B] is linked to 124441011 [MAN1A_C] (relation type not given).
  124441011 [MAN1A_C] is linked to 124452973 [MGAT1] (relation type not given).

## Modules complete in this genome
  N-glycosylation by oligosaccharyltransferase (M00072)
  N-glycan precursor trimming (M00073)
